# DNA replication - Streptomyces nitrosporeus
KEGG pathway snk03030
Organism: Streptomyces nitrosporeus (Prokaryotes > Bacteria > Actinomycetota > Streptomyces)
Genes are placed on KEGG's reference pathway by orthology. The organism may not use every step.
Class: Genetic Information Processing > Replication and repair

[Genes]
* CP967_27175: DEDDh family exonuclease [K02342; EC 2.7.7.7]
* CP967_28800: 3'-5' exonuclease [K02342; EC 2.7.7.7]
* CP967_05490: 3'-5' exonuclease [K02342; EC 2.7.7.7]
* CP967_25745: DNA polymerase III subunit alpha [K02337; EC 2.7.7.7]
* CP967_16290: DNA polymerase III subunit gamma and tau [K02343; EC 2.7.7.7]
* CP967_18735: DNA polymerase III subunit delta' [K02341; EC 2.7.7.7]
* holA (CP967_23455): DNA polymerase III subunit delta [K02340; EC 2.7.7.7]
* CP967_06240: MerR family transcriptional regulator [K02338; EC 2.7.7.7]
* CP967_17040: DNA polymerase III subunit beta [K02338; EC 2.7.7.7]
* dnaB (CP967_16870): replicative DNA helicase [K02314; EC 5.6.2.3]
* CP967_23735: DNA primase [K02316; EC 2.7.7.101]
* CP967_16895: single-stranded DNA-binding protein [K03111]
* CP967_22855: single-stranded DNA-binding protein [K03111]
* CP967_32155: ribonuclease HI [K03469; EC 3.1.26.4]
* CP967_12635: histidine phosphatase family protein [K22316; EC 3.1.26.4, 3.1.3.73]
* CP967_24400: bifunctional RNase H/acid phosphatase [K22316; EC 3.1.26.4, 3.1.3.73]
* CP967_07615: ribonuclease HII [K03470; EC 3.1.26.4]
* polA (CP967_26110): DNA polymerase I [K02335; EC 2.7.7.7]
* ligA (CP967_03760): NAD-dependent DNA ligase LigA [K01972; EC 6.5.1.2]
* ligA (CP967_09425): NAD-dependent DNA ligase LigA [K01972; EC 6.5.1.2]
